A KEGG organism pathway
Organism: Streptomyces coeruleorubidus (Prokaryotes > Bacteria > Actinomycetota > Streptomyces)
Derived from the reference map by orthology, which does not show that the pathway is active here.

## Reactions
* Palmitoyl-CoA => Hexadecanoic acid. Palmitoyl-CoA + H2O <=> CoA + Hexadecanoic acid (R01274, EC 3.1.2.20). Catalysed by acyl-CoA thioesterase II: CP976_03015, CP976_06210, tesB (CP976_16115).
* Octadecanoyl-[acyl-carrier protein] => Oleoyl-[acyl-carrier protein]. Octadecanoyl-[acyl-carrier protein] + 2 Reduced ferredoxin + Oxygen + 2 H+ <=> Oleoyl-[acyl-carrier protein] + 2 Oxidized ferredoxin + 2 H2O (R03370, EC 1.14.19.2). Catalysed by acyl-[acyl-carrier protein] desaturase: CP976_36880.
* Stearoyl-CoA => Oleoyl-CoA. Stearoyl-CoA + 2 Ferrocytochrome b5 + Oxygen + 2 H+ <=> Oleoyl-CoA + 2 Ferricytochrome b5 + 2 H2O (R02222, EC 1.14.19.1). Catalysed by stearoyl-CoA desaturase (Delta-9 desaturase): CP976_18305.
* Links Stearoyl-CoA and Oleoyl-CoA. Stearoyl-CoA + NADPH + H+ + Oxygen <=> Oleoyl-CoA + NADP+ + 2 H2O (R12048, EC 1.14.19.-). Catalysed by NADPH-dependent stearoyl-CoA 9-desaturase: CP976_00080; stearoyl-CoA 9-desaturase NADPH oxidoreductase: CP976_00075.
* Palmitoyl-CoA => Palmitoleoyl-CoA. Palmitoyl-CoA + 2 Ferrocytochrome b5 + Oxygen + 2 H+ <=> Palmitoleoyl-CoA + 2 Ferricytochrome b5 + 2 H2O (R12173, EC 1.14.19.1). Catalysed by stearoyl-CoA desaturase (Delta-9 desaturase): CP976_18305.

Name of this pathway: Biosynthesis of unsaturated fatty acids - Streptomyces coeruleorubidus
KEGG pathway scoe01040
Class: Metabolism > Lipid metabolism
